Organism: Mycobacterium intermedium. Proteins placed by automatic annotation (unreviewed entries).

Sub-pathway: cob(II)yrinate a,c-diamide from precorrin-2 (aerobic route)
Step 9 of 10: hydrogenobyrinic acid a,c-diamide synthase (glutamine-hydrolyzing) (EC 6.3.5.9). Genes: cobB (BST27_02815, A0A1E3SPJ9)
  hydrogenobyrinate + 2 L-glutamine + 2 ATP + 2 H2O = hydrogenobyrinate a,c-diamide + 2 L-glutamate + 2 ADP + 2 phosphate + 2 H(+) [RHEA:12544]

Sub-pathway: adenosylcobalamin from cob(II)yrinate a,c-diamide
Step 2 of 7: corrinoid adenosyltransferase (EC 2.5.1.17). Genes: BST27_09305 (A0A1E3SIE5)
  2 cob(II)yrinate a,c diamide + reduced [electron-transfer flavoprotein] + 2 ATP = 2 adenosylcob(III)yrinate a,c-diamide + 2 triphosphate + oxidized [electron-transfer flavoprotein] + 3 H(+) [RHEA:11528]
  2 cob(II)alamin + reduced [electron-transfer flavoprotein] + 2 ATP = 2 adenosylcob(III)alamin + 2 triphosphate + oxidized [electron-transfer flavoprotein] + 3 H(+) [RHEA:28671]
Step 5 of 7: adenosylcobinamide-phosphate guanylyltransferase (EC 2.7.7.62); adenosylcobinamide kinase (EC 2.7.1.156). Genes: BST27_13715 (A0A1E3SCQ5)
  adenosylcob(III)inamide phosphate + GTP + H(+) = adenosylcob(III)inamide-GDP + diphosphate [RHEA:22712]
  adenosylcob(III)inamide + ATP = adenosylcob(III)inamide phosphate + ADP + H(+) [RHEA:15769]
  adenosylcob(III)inamide + GTP = adenosylcob(III)inamide phosphate + GDP + H(+) [RHEA:15765]
Step 7 of 7: adenosylcobinamide-GDP ribazoletransferase (EC 2.7.8.26). Genes: cobS (BST27_13705, A0A1E3SCK9)
  alpha-ribazole + adenosylcob(III)inamide-GDP = adenosylcob(III)alamin + GMP + H(+) [RHEA:16049]
  alpha-ribazole 5'-phosphate + adenosylcob(III)inamide-GDP = adenosylcob(III)alamin 5'-phosphate + GMP + H(+) [RHEA:23560]

Not placed at a step:
Other members. Genes: cobQ (BST27_26065, A0A1E3S9L1), BST27_11490 (A0A1E3SBK1), BST27_11460 (A0A1E3SBN4), BST27_11455 (A0A1E3SBR6), cobD (BST27_13505, A0A1E3SCD4), BST27_11465 (A0A1E3SD01), BST27_11495 (A0A1E3SD81)

Pathway: adenosylcobalamin biosynthesis (cofactor biosynthesis) in Mycobacterium intermedium.
